Pyridoxine 5'-phosphate biosynthesis in Rhizobium vallis

Class: Cofactor biosynthesis. Proteins placed by automatic annotation (unreviewed entries).

Sub-pathway: pyridoxine 5'-phosphate from D-erythrose 4-phosphate
Step 4 of 5: 4-hydroxythreonine-4-phosphate dehydrogenase (EC 1.1.1.262). Genes: pdxA (EFQ99_09685, A0A432PPV3)
  4-(phosphooxy)-L-threonine + NAD(+) = 3-amino-2-oxopropyl phosphate + CO2 + NADH [RHEA:32275]
Step 5 of 5: pyridoxine 5'-phosphate synthase (EC 2.6.99.2). Genes: pdxJ (EFQ99_17095, A0A432PKF1)
  3-amino-2-oxopropyl phosphate + 1-deoxy-D-xylulose 5-phosphate = pyridoxine 5'-phosphate + phosphate + 2 H2O + H(+) [RHEA:15265]
